MapMan bin: Photosynthesis > photophosphorylation > photosystem II > repair and reassembly cycle > repair factor (PPL1)
Species: Lotus japonicus
Database: MapMan bin assignment (PLAZA 5.0)
Identifier: 1.1.1.4.4
Parent bin: Photosynthesis > photophosphorylation > photosystem II > repair and reassembly cycle

Genes assigned to this bin (1):
- Lj1g0025916
